A KEGG organism pathway
Organism: Methanococcus aeolicus (Prokaryotes > Archaea > Methanobacteriota > Methanococcus)
Derived from the reference map by orthology, which does not show that the pathway is active here.

## Reactions
Propanoate <=> Propanoyl-CoA. ATP + Propanoate + CoA <=> ADP + Orthophosphate + Propanoyl-CoA (R00920, EC 6.2.1.13). Catalysed by acetate---CoA ligase (ADP-forming): Maeo_0034.
Propanoyl-CoA => 2-Oxobutanoate. 2 Oxidized ferredoxin + 2-Oxobutanoate + CoA <=> 2 Reduced ferredoxin + Propanoyl-CoA + CO2 + 2 H+ (R01199, EC 1.2.7.1). Catalysed by pyruvate ferredoxin oxidoreductase alpha subunit: Maeo_1283, Maeo_0464; pyruvate ferredoxin oxidoreductase beta subunit: Maeo_1284, Maeo_0465; pyruvate ferredoxin oxidoreductase delta subunit: Maeo_0463, Maeo_1282; pyruvate ferredoxin oxidoreductase gamma subunit: Maeo_0462, Maeo_1281.
Enzyme N6-(dihydrolipoyl)lysine => Enzyme N6-(lipoyl)lysine. Enzyme N6-(dihydrolipoyl)lysine + NAD+ <=> Enzyme N6-(lipoyl)lysine + NADH + H+ (R07618, EC 1.8.1.4). Catalysed by dihydrolipoyl dehydrogenase: Maeo_1088.
Succinate <=> Succinyl-CoA. ATP + Succinate + CoA <=> ADP + Orthophosphate + Succinyl-CoA (R00405, EC 6.2.1.5). Catalysed by succinyl-CoA synthetase alpha subunit: Maeo_0774; succinyl-CoA synthetase beta subunit: Maeo_0043.

## Compounds on the reference map, across all species
Acetyl-CoA; Succinate; Thiamin diphosphate; Malonyl-CoA; Succinyl-CoA; beta-Alanine; Propanoyl-CoA; 2-Oxobutanoate; Glycerone phosphate; Propanoate; (S)-Lactate; 3-Oxopropanoate; (S)-Lactaldehyde; Propanal; Acrylic acid; Methylglyoxal; Propane-1,2-diol; (S)-Methylmalonyl-CoA; Propynoate; Lactoyl-CoA; Propenoyl-CoA; 3-Hydroxypropanoate; (R)-Methylmalonyl-CoA; Methylmalonate; 2-Methylcitrate; beta-Alanyl-CoA; Propanoyl phosphate; (Z)-But-2-ene-1,2,3-tricarboxylate; (2S,3R)-3-Hydroxybutane-1,2,3-tricarboxylate; Hydroxyacetone; 3-Hydroxypropionyl-CoA; Propane-1-ol; Propionyladenylate; 2-Hydroxybutanoic acid; 3-Oxopropionyl-CoA; (S)-Methylmalonate semialdehyde; Enzyme N6-(lipoyl)lysine; Enzyme N6-(dihydrolipoyl)lysine; 2-(alpha-Hydroxypropyl)thiamine diphosphate; Enzyme N6-(S-propyldihydrolipoyl)lysine; 2-Methyl-trans-aconitate

Name of this pathway: Propanoate metabolism - Methanococcus aeolicus
KEGG pathway mae00640
Class: Metabolism > Carbohydrate metabolism

## Related pathways
Glycolysis / Gluconeogenesis; Citrate cycle (TCA cycle); Glycine, serine and threonine metabolism; Cysteine and methionine metabolism; Valine, leucine and isoleucine degradation; beta-Alanine metabolism; Pyruvate metabolism; C5-Branched dibasic acid metabolism; Pantothenate and CoA biosynthesis
